AGORA2 Acetivibrio cellulolyticus CD2: Galactose metabolism
Organism: Acetivibrio cellulolyticus CD2
4 reactions and 20 genes.

1. Galactose-1-Phosphate Uridylyltransferase, EC 2.7.7.10, 2.7.7.64
   D-galactopyranose 1-phosphate + proton + UTP <=> Diphosphate + UDP-D-galactose(2-)  (cytosol)
   Genes: ACECE_RS0221235

2. UDPglucose 4-Epimerase, EC 5.1.3.2
   UDPglucose <=> UDP-D-galactose(2-)  (cytosol)
   Genes: ACECE_RS0222195 or ACECE_RS0210570 or ACECE_RS0221215 or ACECE_RS0223355 or ACECE_RS0223705 or ACECE_RS0210495 or ACECE_RS0202760 or ACECE_RS0210530

3. UTP-Glucose-1-Phosphate Uridylyltransferase, EC 2.7.7.9
   D-Glucose 1-phosphate + proton + UTP <=> Diphosphate + UDPglucose  (cytosol)
   Genes: ACECE_RS0211120

4. b-galactosidase, EC 3.2.1.23
   Water + Lactose => D-Galactose + D-glucose  (cytosol)
   Genes: ACECE_RS0218065 or ACECE_RS0211570 or ACECE_RS0215455 or ACECE_RS29490 or ACECE_RS29485 or ACECE_RS0201425 or ACECE_RS0216665 or ACECE_RS0200085 or ACECE_RS0215675 or ACECE_RS0207700